Pathway: beta-Alanine metabolism - Culex pipiens pallens (northern house mosquito)
KEGG pathway cpii00410
Organism: Culex pipiens pallens (northern house mosquito) (Eukaryotes > Animals > Insects > Diptera)
Derived from the reference map by orthology, which does not show that the pathway is active here.
Class: Metabolism > Metabolism of other amino acids

## Malonate semialdehyde pathway, propanoyl-CoA => acetyl-CoA (module M00013, complete in this genome)
(1) Propanoyl-CoA <=> Propenoyl-CoA. Electron-transferring flavoprotein + Propanoyl-CoA <=> Reduced electron-transferring flavoprotein + Propenoyl-CoA (R04432, EC 1.3.8.1). Catalysed by butyryl-CoA dehydrogenase: 120414588, 120424394, 120424395. Alternatively: Propanoyl-CoA + Oxygen <=> Propenoyl-CoA + Hydrogen peroxide (R12356, EC 1.3.3.6). Catalysed by acyl-CoA oxidase: Acox3 (120414657), 120424707, 120412810, 120432591, 120432593.
(2) Propenoyl-CoA <=> 3-Hydroxypropionyl-CoA. 3-Hydroxypropionyl-CoA <=> Propenoyl-CoA + H2O (R03045, EC 4.2.1.17). Catalysed by enoyl-CoA hydratase: Echs1 (128093113); enoyl-CoA hydratase / long-chain 3-hydroxyacyl-CoA dehydrogenase: Mtpalpha (120413536).
(3) 3-Hydroxypropionyl-CoA <=> 3-Hydroxypropanoate. 3-Hydroxypropanoate + CoA <=> 3-Hydroxypropionyl-CoA + H2O (R03158, EC 3.1.2.4). Catalysed by 3-hydroxyisobutyryl-CoA hydrolase: Hibch (120426735).
(4) 3-Hydroxypropanoate <=> 3-Oxopropanoate. 3-Hydroxypropanoate + NAD+ <=> 3-Oxopropanoate + NADH + H+ (R01608, EC 1.1.1.59). Catalysed by 3-hydroxyisobutyrate/3-hydroxypropionate dehydrogenase: 120413202.
(5) 3-Oxopropanoate => Acetyl-CoA. 3-Oxopropanoate + CoA + NAD+ <=> Acetyl-CoA + CO2 + NADH + H+ (R00705, EC 1.2.1.18, 1.2.1.27). Catalysed by malonate-semialdehyde dehydrogenase (acetylating) / methylmalonate-semialdehyde dehydrogenase: 120426561. Alternatively: 3-Oxopropanoate + CoA + NADP+ <=> Acetyl-CoA + CO2 + NADPH + H+ (R00706, EC 1.2.1.18). Catalysed by malonate-semialdehyde dehydrogenase (acetylating) / methylmalonate-semialdehyde dehydrogenase: 120426561.

## Pyrimidine degradation, uracil => beta-alanine, thymine => 3-aminoisobutanoate (module M00046, complete in this genome)
(1) Uracil <=> 5,6-Dihydrouracil. 5,6-Dihydrouracil + NADP+ <=> Uracil + NADPH + H+ (R00978, EC 1.3.1.2). Catalysed by dihydropyrimidine dehydrogenase (NADP+): su(r) (120414164).
(2) 5,6-Dihydrouracil <=> 3-Ureidopropionate. 5,6-Dihydrouracil + H2O <=> 3-Ureidopropionate (R02269, EC 3.5.2.2). Catalysed by dihydropyrimidinase: CRMP (120427519).
(3) 3-Ureidopropionate <=> beta-Alanine. 3-Ureidopropionate + H2O <=> beta-Alanine + CO2 + Ammonia (R00905, EC 3.5.1.6). Catalysed by beta-ureidopropionase: 120425336.
(4) New starting compound: Thymine => (R)-5,6-Dihydrothymine. (R)-5,6-Dihydrothymine + NADP+ <=> Thymine + NADPH + H+ (R01415, EC 1.3.1.2). Catalysed by dihydropyrimidine dehydrogenase (NADP+): su(r).
(5) (R)-5,6-Dihydrothymine => (R)-3-Ureidoisobutyrate. (R)-5,6-Dihydrothymine + H2O <=> (R)-3-Ureidoisobutyrate (R03055, EC 3.5.2.2). Catalysed by dihydropyrimidinase: CRMP.
(6) (R)-3-Ureidoisobutyrate => (R)-3-Amino-2-methylpropanoate. (R)-3-Ureidoisobutyrate + H2O <=> (R)-3-Amino-2-methylpropanoate + CO2 + Ammonia (R04666, EC 3.5.1.6). Catalysed by beta-ureidopropionase: 120425336.

## Further reactions
  beta-Alanine <=> 3-Oxopropanoate. beta-Alanine + 2-Oxoglutarate <=> 3-Oxopropanoate + L-Glutamate (R00908, EC 2.6.1.19). Catalysed by 4-aminobutyrate aminotransferase / (S)-3-amino-2-methylpropionate transaminase: Gabat (120418921).
  Carnosine => beta-Alanine + L-Histidine. Carnosine + H2O <=> beta-Alanine + L-Histidine (R01166, EC 3.4.13.18). Catalysed by cytosolic nonspecific dipeptidase: 120426984, 120419737.
  L-Aspartate => beta-Alanine. L-Aspartate <=> beta-Alanine + CO2 (R00489, EC 4.1.1.11, 4.1.1.15). Catalysed by glutamate decarboxylase: Gad1 (120421391); sulfinoalanine decarboxylase / aspartate 1-decarboxylase: 120426304, black (120428296), 120412797.
  Spermine => Spermidine + 3-Aminopropanal. Spermine + Oxygen + H2O <=> Spermidine + 3-Aminopropanal + Hydrogen peroxide (R09076, EC 1.5.3.16). Catalysed by spermine oxidase: 120416536, 120417607, 120417608, 120431509, 120423255.
  3-Aminopropanal => beta-Alanine. 3-Aminopropanal + NAD+ + H2O <=> beta-Alanine + NADH + H+ (R00904, EC 1.2.1.3). Catalysed by aldehyde dehydrogenase (NAD+): Aldh-III (120417456), 120418640, 120427860, Aldh (120430572); aldehyde dehydrogenase family 7 member A1: Aldh7A1 (120429236).
  4-Aminobutyraldehyde => 4-Aminobutanoate. 4-Aminobutyraldehyde + NAD+ + H2O <=> 4-Aminobutanoate + NADH + H+ (R02549, EC 1.2.1.3). Catalysed by aldehyde dehydrogenase (NAD+): Aldh-III, 120418640, 120427860, Aldh; aldehyde dehydrogenase family 7 member A1: Aldh7A1.

## Compounds on the reference map, across all species
Acetyl-CoA; L-Aspartate; Malonyl-CoA; beta-Alanine; Propanoyl-CoA; Uracil; L-Histidine; 3-Oxopropanoate; Spermidine; 4-Aminobutanoate; Malonate; Carnosine; 5,6-Dihydrouracil; 4-Aminobutyraldehyde; Spermine; Propynoate; Pantothenate; Propenoyl-CoA; 1,3-Diaminopropane; 3-Hydroxypropanoate; N-Acetyl-beta-alanine; beta-Alanyl-N(pi)-methyl-L-histidine; beta-Alanyl-CoA; 3-Ureidopropionate; D-4'-Phosphopantothenate; Quinolinate; beta-Alanyl-L-arginine; beta-Alanyl-L-lysine; 3-Aminopropanal; 3-Hydroxypropionyl-CoA; beta-Nitropropanoate; 3-Aminopropiononitrile

## Modules complete in this genome
  Pyrimidine degradation, uracil => beta-alanine, thymine => 3-aminoisobutanoate (M00046)
  Malonate semialdehyde pathway, propanoyl-CoA => acetyl-CoA (M00013)

## Related pathways
  Fatty acid biosynthesis; Pyrimidine metabolism; Alanine, aspartate and glutamate metabolism; Arginine and proline metabolism; Propanoate metabolism; Pantothenate and CoA biosynthesis
